Peptidyl-diphthamide biosynthesis in Hansenula anomala

Class: Protein modification. Proteins placed by automatic annotation (unreviewed entries).

Member: 2-(3-amino-3-carboxypropyl)histidine synthase (EC 2.5.1.108). Genes: WICANDRAFT_35772 (A0A1E3NYT5)
  L-histidyl-[translation elongation factor 2] + S-adenosyl-L-methionine = 2-[(3S)-amino-3-carboxypropyl]-L-histidyl-[translation elongation factor 2] + S-methyl-5'-thioadenosine + H(+) [RHEA:36783]
Member: diphthine methyl ester synthase (EC 2.1.1.314). Genes: WICANDRAFT_34152 (A0A1E3NXS5)
  2-[(3S)-amino-3-carboxypropyl]-L-histidyl-[translation elongation factor 2] + 4 S-adenosyl-L-methionine = diphthine methyl ester-[translation elongation factor 2] + 4 S-adenosyl-L-homocysteine + 3 H(+) [RHEA:42652]
Member. Genes: WICANDRAFT_34963 (A0A1E3NWS5)
  [3Fe-4S](1+)-[protein] + Fe(2+)-[Dph3] = [3Fe-4S](0)-[protein] + Fe(3+)-[Dph3] [RHEA:71235]
  2 [3Fe-4S](0)-[protein] + 2 Fe(2+)-[Dph3] + NADH = 2 [4Fe-4S](1+)-[protein] + 2 [Dph3] + NAD(+) + H(+) [RHEA:71239]
Other members. Genes: WICANDRAFT_63850 (A0A1E3P2C4), WICANDRAFT_30883 (A0A1E3P3M7)
